Protein homeostasis > ubiquitin-proteasome system > ubiquitin-fold protein deconjugation > RUB deconjugation > COP9 signalosome complex > component CSN8
Arabidopsis thaliana, MapMan bin assignment (PLAZA 5.0)

Identifier: 19.2.3.3.1.8
Parent bin: Protein homeostasis > ubiquitin-proteasome system > ubiquitin-fold protein deconjugation > RUB deconjugation > COP9 signalosome complex

Genes assigned to this bin (1):
- COP9 (COP9 signalosome, subunit CSN8)
